Organism: Streptococcus ferus. Proteins placed by automatic annotation (unreviewed entries).

Sub-pathway: nicotinate D-ribonucleotide from nicotinate
Step 1 of 1: nicotinate phosphoribosyltransferase (EC 6.3.4.21). Genes: NCTC12278_00426 (A0A2X3XYP7)
  5-phospho-alpha-D-ribose 1-diphosphate + nicotinate + ATP + H2O = nicotinate beta-D-ribonucleotide + ADP + phosphate + diphosphate [RHEA:36163]

Sub-pathway: deamido-NAD(+) from nicotinate D-ribonucleotide
Step 1 of 1: nicotinate-nucleotide adenylyltransferase (EC 2.7.7.18). Genes: nadD (NCTC12278_01589, A0A2X3VI72)
  nicotinate beta-D-ribonucleotide + ATP + H(+) = deamido-NAD(+) + diphosphate [RHEA:22860]

Sub-pathway: NAD(+) from deamido-NAD(+) (ammonia route)
Step 1 of 1: NAD(+) synthase (EC 6.3.1.5). Genes: nadE (NCTC12278_00427, A0A2X3W727)
  deamido-NAD(+) + NH4(+) + ATP = AMP + diphosphate + NAD(+) + H(+) [RHEA:21188]

Pathway: NAD(+) biosynthesis (cofactor biosynthesis) in Streptococcus ferus.
